L-leucine degradation in Rhizoctonia solani AG-1 IB

Class: Amino-acid degradation. Proteins placed by automatic annotation (unreviewed entries).

Sub-pathway: (S)-3-hydroxy-3-methylglutaryl-CoA from 3-isovaleryl-CoA
Step 2 of 3: methylcrotonoyl-CoA carboxylase (EC 6.4.1.4). Genes: RSOLAG1IB_05805 (A0A0B7F516)
  3-methylbut-2-enoyl-CoA + hydrogencarbonate + ATP = 3-methyl-(2E)-glutaconyl-CoA + ADP + phosphate + H(+) [RHEA:13589]
